Regulatory network of nutrient accumulation

Organism: Chlamydomonas reinhardtii
Source: Plant Reactome R-CRE-9626305

Inferred computationally, by protein orthology, from the curated rice pathway; names of forms and residue numbers follow that pathway's proteins.

Part of: Seed development
Child pathways:
- Starch biosynthesis

Steps (the source gives no order; links and order are inferred where one step's product is used by another):

Reaction 1: Synthesis of highly branched alpha-glucan
Reaction: a 1,4-alpha-D-glucan -> a 1,4-alpha-D-glucan
Location: plastid stroma
Enzyme or catalyst: BE, 1,4-alpha-glucan branching enzyme activity (EC 2.4.1.18)
Where:
  a 1,4-alpha-D-glucan = (1->4)-alpha-D-glucan
  BE = any of CHLRE_06g289850v5, Homologues of SBEIII
  Homologues of SBEIII = any of CHLRE_06g270100v5, CHLRE_10g444700v5
Next: step 2

Reaction 2: Synthesis of amylose
Reaction: ADP-alpha-D-glucose + a 1,4-alpha-D-glucan -> ADP + amylose
Location: plastid stroma
Enzyme or catalyst: CHLRE_17g721500v5, alpha-1,4-glucan glucosyltransferase (NDP-glucose donor) activity (EC 2.4.1.242)
Where:
  ADP-alpha-D-glucose = ADP alpha-D-glucoside
Next: step 3

Reaction 3: Conversion of amylose to amylopectin
Reaction: amylose -> amylopectin
Location: plastid stroma

Reaction 4: Conversion of Rab5a:GDP into Rab5a:GTP
Reaction: Rab5a:GDP [Golgi-associated vesicle] + GTP [cytosol] -> Rab5a:GTP [Golgi-associated vesicle] + GDP [cytosol]
Where:
  Rab5a:GDP = complex of CHLRE_12g517400v5, GDP
  Rab5a:GTP = complex of CHLRE_12g517400v5, GTP

Members (sub-pathways included) (12): CHLRE_03g144707v5, CHLRE_03g185250v5, CHLRE_03g188250v5, CHLRE_06g270100v5, CHLRE_06g278210v5, CHLRE_06g282000v5, CHLRE_06g289850v5, CHLRE_10g444700v5, CHLRE_12g517400v5, CHLRE_13g567950v5, CHLRE_16g663800v5, CHLRE_17g721500v5